Prubens (Penicillium-GEMs): Transport
Organism: Penicillium rubens
155 reactions and 139 genes.
The model file names no subsystems; reactions are grouped by the subsystem or pathway that their identifiers have in BiGG, VMH, KEGG or MetaCyc, so a group may be only a fragment of its pathway.

1. L-glutamine permease
   L-glutamine [CCO-CYTOSOL] <-> L-glutamine [CCO-EXTRACELLULAR]
   Genes: N7525_003774 [PCH_Pc13g03760] or N7525_008500 [PCH_Pc20g00360]

2. stearoylcarnitine/carnitine mitochondrial shuttle
   L-carnitine [CCO-MIT-LUM] + stearoylcarnitine [CCO-CYTOSOL] -> stearoylcarnitine [CCO-MIT-LUM] + L-carnitine [CCO-CYTOSOL]
   Genes: N7525_006128 [PCH_Pc22g00520]

3. propionylcarnitine/carnitine mitochondrial shuttle
   L-carnitine [CCO-MIT-LUM] + an O-acyl-L-carnitine [CCO-CYTOSOL] <-> L-carnitine [CCO-CYTOSOL] + an O-acyl-L-carnitine [CCO-MIT-LUM]
   Genes: N7525_006128 [PCH_Pc22g00520]

4. no name ENZRXN-22162
   arbutin [CCO-EXTRACELLULAR] + H+ [CCO-EXTRACELLULAR] -> arbutin [CCO-CYTOSOL] + H+ [CCO-CYTOSOL]
   Genes: PCH_Pc12g07070 or PCH_Pc20g03310

5. sulfate permease
   sulfate [CCO-CYTOSOL] <-> sulfate [CCO-EXTRACELLULAR]
   Genes: PCH_Pc12g01540 or N7525_010749 [PCH_Pc16g10020] or PCH_Pc21g19360

6. NADPH:ferricytochrome oxidoreductase
   NADPH [CCO-CYTOSOL] + 2 an oxidized c-type cytochrome [CCO-MIT-LUM] -> 2 a reduced c-type cytochrome [CCO-MIT-LUM] + NADP+ [CCO-CYTOSOL]
   Genes: PCH_Pc21g13280 or PCH_Pc21g20890

7. phosphate/malate mitochondrial shuttle
   (S)-malate [CCO-CYTOSOL] + phosphate [CCO-MIT-LUM] <-> (S)-malate [CCO-MIT-LUM] + phosphate [CCO-CYTOSOL]
   Genes: PCH_Pc12g07430

8. malate/succinate mitochondrial shuttle
   succinate [CCO-MIT-LUM] + (S)-malate [CCO-CYTOSOL] <-> succinate [CCO-CYTOSOL] + (S)-malate [CCO-MIT-LUM]
   Genes: PCH_Pc12g07430

9. citrate/malate mitochondrial shuttle
   (S)-malate [CCO-CYTOSOL] + citrate [CCO-MIT-LUM] <-> citrate [CCO-CYTOSOL] + (S)-malate [CCO-MIT-LUM]
   Genes: N7525_009280 [PCH_Pc20g08520]

10. citrate/isocitrate mitochondrial shuttle
   D-threo-isocitrate [CCO-MIT-LUM] + citrate [CCO-CYTOSOL] <-> D-threo-isocitrate [CCO-CYTOSOL] + citrate [CCO-MIT-LUM]
   Genes: N7525_009280 [PCH_Pc20g08520]

11. phosphate/succinate mitochondrial shuttle
   succinate [CCO-CYTOSOL] + phosphate [CCO-MIT-LUM] -> succinate [CCO-MIT-LUM] + phosphate [CCO-CYTOSOL]
   Genes: PCH_Pc12g07430

12. no name SUCCINATE-OXN-ENZRXN
   a ubiquinone [CCO-MIT-IMEM] + succinate [CCO-MIT-LUM] -> fumarate [CCO-MIT-LUM] + an ubiquinol [CCO-MIT-IMEM]
   Genes: sdh2 [PCH_Pc21g09900]

13. succinate/fumarate mitochondrial shuttle
   fumarate [CCO-MIT-LUM] + succinate [CCO-CYTOSOL] -> fumarate [CCO-CYTOSOL] + succinate [CCO-MIT-LUM]
   Genes: N7525_006594 [PCH_Pc21g19470]

14. succinate:(acceptor) oxidoreductase
   fumarate [CCO-CYTOSOL] + FADH2 [CCO-MIT-LUM] -> FAD [CCO-MIT-LUM] + succinate [CCO-CYTOSOL]
   Genes: osm1 [PCH_Pc12g03090]

15. no name SUCCINATE-OXN-ENZRXN
   succinate [CCO-CYTOSOL] + a ubiquinone [CCO-PM-BAC-NEG] -> fumarate [CCO-CYTOSOL] + an ubiquinol [CCO-PM-BAC-NEG]
   Genes: sdh2 [PCH_Pc21g09900]

16. no name ENZRXN-8985
   an oxidized c-type cytochrome [CCO-PERI-BAC] + an ubiquinol [CCO-PM-BAC-NEG] <-> a ubiquinone [CCO-PM-BAC-NEG] + 2 H+ [CCO-PERI-BAC] + a reduced c-type cytochrome [CCO-PERI-BAC]
   Genes: PCH_Pc49g00060

17. no name ENZRXN-21733
   a ubiquinone [CCO-PM-BAC-NEG] + NADH [CCO-CYTOSOL] + H+ [CCO-CYTOSOL] -> an ubiquinol [CCO-PM-BAC-NEG] + NAD+ [CCO-CYTOSOL]
   Genes: N7525_001089 [PCH_Pc12g15240]

18. no name ENZRXN-24874
   succinate [CCO-MIT-LUM] + an electron-transfer quinone [CCO-MIT-IMEM] -> fumarate [CCO-MIT-LUM] + an electron-transfer quinol [CCO-MIT-IMEM]
   Genes: N7525_009017 [PCH_Pc20g06030]

19. no name ENZRXN-10521
   an ubiquinol [CCO-MIT-IMEM] + O2 mitochondrial [CCO-MIT-LUM] -> 2 Water mitochondrion [CCO-MIT-LUM] + a ubiquinone [CCO-MIT-IMEM]
   Genes: N7525_001528 [PCH_Pc12g10440]

20. no name ENZRXN-21733
   H+ [CCO-MIT-LUM] + NADH [CCO-MIT-LUM] + a ubiquinone [CCO-MIT-IMEM] -> NAD+ [CCO-MIT-LUM] + an ubiquinol [CCO-MIT-IMEM]
   Genes: N7525_001089 [PCH_Pc12g15240]

21. no name ENZRXN0-7818
   4 H+ [CCO-MIT-IMEM] + ADP [CCO-MIT-LUM] + phosphate [CCO-MIT-LUM] <-> ATP [CCO-MIT-LUM] + 3 H+ [CCO-MIT-LUM] + Water mitochondrion [CCO-MIT-LUM]
   Genes: N7525_002130 [PCH_Pc12g03370] or PCH_Pc21g15100

22. no name ENZRXN-16070
   Ca2+ [CCO-CYTOSOL] + H2O [CCO-CYTOSOL] + ATP [CCO-CYTOSOL] <-> ADP [CCO-CYTOSOL] + phosphate [CCO-CYTOSOL] + H+ [CCO-CYTOSOL] + Ca2+ [CCO-RGH-ER-LUM]
   Genes: PCH_Pc12g03420 or PCH_Pc13g12970 or pmcA [PCH_Pc13g13360] or N7525_000168 [PCH_Pc14g01690] or PCH_Pc18g00570

23. no name ENZRXN-21545
   glucose [CCO-CHLOR-STR] -> glucose [CCO-CYTOSOL]
   Genes: PCH_Pc06g01340 or N7525_000321 [PCH_Pc13g01920] or N7525_002924 [PCH_Pc13g12490] or PCH_Pc13g15450 or N7525_009950 [PCH_Pc15g00090] or N7525_010631 [PCH_Pc16g11220] or N7525_009309 [PCH_Pc20g09100] or PCH_Pc20g11460 or N7525_009937 [PCH_Pc20g15720]

24. uracil permease
   uracil [CCO-CYTOSOL] <-> uracil [CCO-EXTRACELLULAR]
   Genes: PCH_Pc13g12140 or PCH_Pc20g01900

25. myo-inositol permease
   myo-inositol [CCO-EXTRACELLULAR] <-> myo-inositol [CCO-CYTOSOL]
   Genes: N7525_000321 [PCH_Pc13g01920] or N7525_011083 [PCH_Pc16g03650]

26. no name _3.6.3.42-RXN
   a beta-D glucan [CCO-CYTOSOL] + ATP [CCO-CYTOSOL] + H2O [CCO-CYTOSOL] <-> ADP [CCO-CYTOSOL] + phosphate [CCO-CYTOSOL] + a beta-D glucan [CCO-EXTRACELLULAR]
   Genes: N7525_000975 [PCH_Pc12g16390]

27. no name TRANS-ENZRXN-108D
   2'-deoxycytidine [CCO-PERI-BAC] + H+ [CCO-PERI-BAC] -> 2'-deoxycytidine [CCO-CYTOSOL] + H+ [CCO-CYTOSOL]
   Genes: N7525_005966 [PCH_Pc22g02350]

28. thiamin permease
   thiamine [CCO-CYTOSOL] <-> thiamine [CCO-EXTRACELLULAR]
   Genes: PCH_Pc13g12140 or PCH_Pc20g01900

29. L-tyrosine permease
   L-tyrosine [CCO-EXTRACELLULAR] <-> L-tyrosine [CCO-CYTOSOL]
   Genes: N7525_003774 [PCH_Pc13g03760] or N7525_008500 [PCH_Pc20g00360]

30. no name TRANS-ENZRXN-21
   H+ [CCO-PERI-BAC] + D-galactopyranose [CCO-PERI-BAC] -> D-galactopyranose [CCO-CYTOSOL] + H+ [CCO-CYTOSOL]
   Genes: N7525_002250 [PCH_Pc12g02080] or N7525_000321 [PCH_Pc13g01920] or N7525_000198 [PCH_Pc14g01980] or N7525_009950 [PCH_Pc15g00090] or N7525_011083 [PCH_Pc16g03650] or N7525_011235 [PCH_Pc16g05670] or N7525_010328 [PCH_Pc16g14440] or N7525_000930 [PCH_Pc18g00390] or N7525_008632 [PCH_Pc20g01790] or N7525_008744 [PCH_Pc20g03010] or N7525_009470 [PCH_Pc20g10820] or N7525_009675 [PCH_Pc20g12970] or PCH_Pc20g13650 or N7525_006691 [PCH_Pc21g01730] or N7525_007554 [PCH_Pc21g09680] or PCH_Pc21g19660 or N7525_006565 [PCH_Pc21g19770] or PCH_Pc21g21590

31. guanine permease
   guanine [CCO-CYTOSOL] <-> guanine [CCO-EXTRACELLULAR]
   Genes: N7525_004377 [PCH_Pc22g19850]

32. no name TRANS-ENZRXN-108C
   2'-deoxyadenosine [CCO-PERI-BAC] + H+ [CCO-PERI-BAC] -> H+ [CCO-CYTOSOL] + 2'-deoxyadenosine [CCO-CYTOSOL]
   Genes: N7525_005966 [PCH_Pc22g02350]

33. dihydroorotate dehydrogenase
   ubiquinone [CCO-MIT-LUM] + (S)-dihydroorotate [CCO-CYTOSOL] -> an ubiquinol [CCO-MIT-LUM] + orotate [CCO-CYTOSOL]
   Genes: N7525_004233 [PCH_Pc22g21410]

34. no name _3.6.3.7-RXN
   H2O [CCO-CYTOSOL] + ATP [CCO-CYTOSOL] + Na+ [CCO-CYTOSOL] -> phosphate [CCO-CYTOSOL] + H+ [CCO-CYTOSOL] + Na+ [CCO-EXTRACELLULAR] + ADP [CCO-CYTOSOL]
   Genes: PCH_Pc16g14380 or N7525_009719 [PCH_Pc20g13400] or PCH_Pc21g21610

35. transport of xanthine
   H+ [CCO-PERI-BAC] + xanthine [CCO-PERI-BAC] -> H+ [CCO-CYTOSOL] + xanthine [CCO-CYTOSOL]
   Genes: N7525_008595 [PCH_Pc20g01420]

36. L-proline permease
   L-proline [CCO-CYTOSOL] <-> L-proline [CCO-EXTRACELLULAR]
   Genes: N7525_003774 [PCH_Pc13g03760] or N7525_008500 [PCH_Pc20g00360]

37. no name TRANS-ENZRXN-108
   adenosine [CCO-PERI-BAC] + H+ [CCO-PERI-BAC] -> adenosine [CCO-CYTOSOL] + H+ [CCO-CYTOSOL]
   Genes: N7525_005966 [PCH_Pc22g02350]

38. Transport of Fe2
   Fe+2 mit [CCO-MIT-LUM] + H+ [CCO-MIT-LUM] <-> H+ [CCO-CYTOSOL] + Fe2+ [CCO-CYTOSOL]

39. oxaloacetate mitochondrial permease
   oxaloacetate [CCO-CYTOSOL] <-> oxaloacetate [CCO-MIT-LUM]
   Genes: PCH_Pc21g07550

40. lauroylcarnitine/carnitine mitochondrial shuttle
   L-carnitine [CCO-MIT-LUM] + lauroylcarnitine [CCO-CYTOSOL] -> lauroylcarnitine [CCO-MIT-LUM] + L-carnitine [CCO-CYTOSOL]
   Genes: N7525_006128 [PCH_Pc22g00520]

41. stearoyl-CoA peroxisomal permease
   stearoyl-CoA [CCO-CYTOSOL] <-> stearoyl-CoA [CCO-PERI-BAC]
   Genes: PCH_Pc13g11640

42. undecanoylcarnitine/carnitine mitochondrial shuttle
   undecanoylcarnitine [CCO-CYTOSOL] + L-carnitine [CCO-MIT-LUM] -> undecanoylcarnitine [CCO-MIT-LUM] + L-carnitine [CCO-CYTOSOL]
   Genes: N7525_006128 [PCH_Pc22g00520]

43. no name ENZRXN-15041
   Fe(II)-nicotianamine [CCO-EXTRACELLULAR] -> Fe(II)-nicotianamine [CCO-CYTOSOL]
   Genes: PCH_Pc13g12740

44. beta-D-glucose permease
   beta-D-glucopyranose [CCO-EXTRACELLULAR] <-> beta-D-glucopyranose [CCO-CYTOSOL]
   Genes: N7525_001125 [PCH_Pc12g14880] or mfsA [PCH_Pc13g15980]

45. L-isoleucine permease
   L-isoleucine [CCO-CYTOSOL] <-> L-isoleucine [CCO-EXTRACELLULAR]
   Genes: N7525_003774 [PCH_Pc13g03760] or N7525_008500 [PCH_Pc20g00360]

46. no name ENZRXN-20496
   L-citrulline [CCO-MIT-LUM] -> L-citrulline [CCO-CYTOSOL]
   Genes: PCH_Pc12g05850 or N7525_000268 [PCH_Pc13g02470] or PCH_Pc16g01080 or N7525_006001 [PCH_Pc22g01970]

47. palmitoyl-CoA peroxisomal permease
   palmitoyl-CoA [CCO-CYTOSOL] <-> palmitoyl-CoA [CCO-PERI-BAC]
   Genes: PCH_Pc13g11640

48. decanoylcarnitine/carnitine mitochondrial shuttle
   L-carnitine [CCO-MIT-LUM] + decanoylcarnitine [CCO-CYTOSOL] -> decanoylcarnitine [CCO-MIT-LUM] + L-carnitine [CCO-CYTOSOL]
   Genes: N7525_006128 [PCH_Pc22g00520]

49. L-histidine permease
   L-histidine [CCO-EXTRACELLULAR] <-> L-histidine [CCO-CYTOSOL]
   Genes: N7525_003774 [PCH_Pc13g03760] or N7525_008500 [PCH_Pc20g00360]

50. no name ENZRXN0-7898
   L-cysteine [CCO-PERI-BAC] + ATP [CCO-CYTOSOL] + H2O [CCO-CYTOSOL] -> H+ [CCO-CYTOSOL] + phosphate [CCO-CYTOSOL] + L-cysteine [CCO-CYTOSOL] + ADP [CCO-CYTOSOL]
   Genes: PCH_Pc12g15850 or hmt1 [PCH_Pc18g04170] or N7525_006530 [PCH_Pc21g20160] or PCH_Pc22g01790 or mdr2 [PCH_Pc22g12120]

51. L-cysteine permease
   L-cysteine [CCO-CYTOSOL] <-> L-cysteine [CCO-EXTRACELLULAR]
   Genes: N7525_003774 [PCH_Pc13g03760] or N7525_008500 [PCH_Pc20g00360]

52. heptanoyl-CoA peroxisomal permease
   heptanoyl-CoA [CCO-CYTOSOL] <-> heptanoyl-CoA [CCO-PERI-BAC]
   Genes: PCH_Pc13g11640

53. cytosine permease
   cytosine [CCO-EXTRACELLULAR] <-> cytosine [CCO-CYTOSOL]
   Genes: N7525_004377 [PCH_Pc22g19850]

54. allantoate peroxisomal permease
   allantoate [CCO-CYTOSOL] <-> allantoate [CCO-PERI-BAC]
   Genes: PCH_Pc22g24410

55. decanoyl-CoA peroxisomal permease
   decanoyl-CoA [CCO-CYTOSOL] <-> decanoyl-CoA [CCO-PERI-BAC]
   Genes: PCH_Pc13g11640

56. icosanoylcarnitine/carnitine mitochondrial shuttle
   L-carnitine [CCO-MIT-LUM] + icosanoylcarnitine [CCO-CYTOSOL] -> icosanoylcarnitine [CCO-MIT-LUM] + L-carnitine [CCO-CYTOSOL]
   Genes: N7525_006128 [PCH_Pc22g00520]

57. icosanoyl-CoA peroxisomal permease
   icosanoyl-CoA [CCO-CYTOSOL] <-> icosanoyl-CoA [CCO-PERI-BAC]
   Genes: PCH_Pc13g11640

58. cellobiose permease
   beta-D-cellobiose [CCO-EXTRACELLULAR] <-> beta-D-cellobiose [CCO-CYTOSOL]
   Genes: PCH_Pc20g12640 or N7525_005448 [PCH_Pc22g07870] or N7525_004247 [PCH_Pc22g21260]

59. Transport of L-fucose
   L-fucose [CCO-PERI-BAC] + H+ [CCO-PERI-BAC] -> H+ [CCO-CYTOSOL] + L-fucose [CCO-CYTOSOL]
   Genes: N7525_000167 [PCH_Pc14g01680]

60. no name TRANS-ENZRXN-108H
   H+ [CCO-PERI-BAC] + thymidine [CCO-PERI-BAC] -> H+ [CCO-CYTOSOL] + thymidine [CCO-CYTOSOL]
   Genes: N7525_005966 [PCH_Pc22g02350]

61. L-alanine permease
   L-alanine [CCO-EXTRACELLULAR] <-> L-alanine [CCO-CYTOSOL]
   Genes: N7525_003774 [PCH_Pc13g03760] or N7525_008500 [PCH_Pc20g00360]

62. no name ENZRXN-15154
   ammonium [CCO-EXTRACELLULAR] -> ammonium [CCO-CYTOSOL]
   Genes: N7525_002677 [PCH_Pc13g13490] or N7525_007686 [PCH_Pc21g11070] or N7525_005390 [PCH_Pc22g08510]

63. L-serine permease
   L-serine [CCO-EXTRACELLULAR] <-> L-serine [CCO-CYTOSOL]
   Genes: N7525_003774 [PCH_Pc13g03760] or N7525_008500 [PCH_Pc20g00360]

64. protoporphyrinogen-IX:oxygen oxidoreductase
   3 O2 mitochondrial [CCO-MIT-LUM] + 2 protoporphyrinogen IX [CCO-CYTOSOL] -> 2 protoporphyrin IX [CCO-MIT-LUM] + 6 Water mitochondrion [CCO-MIT-LUM]
   Genes: PCH_Pc22g13300 or N7525_005035 [PCH_Pc22g13310]

65. tridecanoyl-CoA peroxisomal permease
   6-trans-tridecenoyl-CoA [CCO-CYTOSOL] <-> 6-trans-tridecenoyl-CoA [CCO-PERI-BAC]
   Genes: PCH_Pc13g11640

66. myristoyl-CoA peroxisomal permease
   myristoyl-CoA [CCO-CYTOSOL] <-> myristoyl-CoA [CCO-PERI-BAC]
   Genes: PCH_Pc13g11640

67. hexanoylcarnitine/carnitine mitochondrial shuttle
   L-carnitine [CCO-MIT-LUM] + hexanoylcarnitine [CCO-CYTOSOL] -> L-carnitine [CCO-CYTOSOL] + hexanoylcarnitine [CCO-MIT-LUM]
   Genes: N7525_006128 [PCH_Pc22g00520]

68. urea peroxosomal permease
   urea [CCO-CYTOSOL] <-> urea [CCO-PERI-BAC]
   Genes: PCH_Pc22g01110

69. Transport of N-acetylneuraminate
   H+ [CCO-PERI-BAC] + N-acetylneuraminate [CCO-PERI-BAC] -> H+ [CCO-CYTOSOL] + N-acetylneuraminate [CCO-CYTOSOL]
   Genes: N7525_001883 [PCH_Pc12g06700]

70. pentadecanoyl-CoA peroxisomal permease
   pentadecanoyl-CoA [CCO-CYTOSOL] <-> pentadecanoyl-CoA [CCO-PERI-BAC]
   Genes: PCH_Pc13g11640

71. L-methionine permease
   L-methionine [CCO-EXTRACELLULAR] <-> L-methionine [CCO-CYTOSOL]
   Genes: N7525_003774 [PCH_Pc13g03760] or N7525_008500 [PCH_Pc20g00360]

72. pentadecanoylcarnitine/carnitine mitochondrial shuttle
   pentadecanoylcarnitine [CCO-CYTOSOL] + L-carnitine [CCO-MIT-LUM] -> L-carnitine [CCO-CYTOSOL] + pentadecanoylcarnitine [CCO-MIT-LUM]
   Genes: N7525_006128 [PCH_Pc22g00520]

73. butyrylcarnitine/carnitine mitochondrial shuttle
   L-carnitine [CCO-MIT-LUM] + butyrylcarnitine [CCO-CYTOSOL] -> butyrylcarnitine [CCO-MIT-LUM] + L-carnitine [CCO-CYTOSOL]
   Genes: N7525_006128 [PCH_Pc22g00520]

74. L-phenylalanine permease
   L-phenylalanine [CCO-EXTRACELLULAR] <-> L-phenylalanine [CCO-CYTOSOL]
   Genes: N7525_003774 [PCH_Pc13g03760] or N7525_008500 [PCH_Pc20g00360]

75. L-arginine permease
   L-arginine [CCO-EXTRACELLULAR] <-> L-arginine [CCO-CYTOSOL]
   Genes: N7525_003774 [PCH_Pc13g03760] or N7525_008500 [PCH_Pc20g00360]

76. FAD mitochondrial permease
   FAD [CCO-CYTOSOL] <-> FAD [CCO-MIT-LUM]
   Genes: PCH_Pc22g17900

77. L-valine permease
   L-valine [CCO-CYTOSOL] <-> L-valine [CCO-EXTRACELLULAR]
   Genes: N7525_003774 [PCH_Pc13g03760] or N7525_008500 [PCH_Pc20g00360]

78. no name TRANS-ENZRXN-305
   H+ [CCO-PERI-BAC] + D-xylose [CCO-PERI-BAC] -> H+ [CCO-CYTOSOL] + D-xylose [CCO-CYTOSOL]
   Genes: PCH_Pc12g02880 or PCH_Pc12g04270 or PCH_Pc12g14710 or N7525_002924 [PCH_Pc13g12490] or N7525_002731 [PCH_Pc13g12960] or N7525_000198 [PCH_Pc14g01980] or N7525_011083 [PCH_Pc16g03650] or N7525_009309 [PCH_Pc20g09100] or PCH_Pc20g13650 or N7525_006691 [PCH_Pc21g01730] or N7525_007554 [PCH_Pc21g09680] or N7525_007951 [PCH_Pc21g14040] or N7525_006565 [PCH_Pc21g19770] or PCH_Pc22g09740 or PCH_Pc22g24680

79. myristoylcarnitine/carnitine mitochondrial shuttle
   myristoylcarnitine [CCO-CYTOSOL] + L-carnitine [CCO-MIT-LUM] -> myristoylcarnitine [CCO-MIT-LUM] + L-carnitine [CCO-CYTOSOL]
   Genes: N7525_006128 [PCH_Pc22g00520]

80. no name TRANS-ENZRXN-108I
   H+ [CCO-PERI-BAC] + uridine [CCO-PERI-BAC] -> uridine [CCO-CYTOSOL] + H+ [CCO-CYTOSOL]
   Genes: N7525_005966 [PCH_Pc22g02350]

81. uridine permease
   uridine [CCO-CYTOSOL] <-> uridine [CCO-EXTRACELLULAR]
   Genes: PCH_Pc13g12140 or PCH_Pc20g01900

82. alpha-D-glucose permease
   alpha-D-glucopyranose [CCO-EXTRACELLULAR] <-> alpha-D-glucopyranose [CCO-CYTOSOL]
   Genes: N7525_001125 [PCH_Pc12g14880] or mfsA [PCH_Pc13g15980]

83. no name ENZRXN-16040
   Na+ [CCO-IN] -> Na+ [CCO-OUT]
   Genes: PCH_Pc21g15020

84. no name _3.6.3.48-RXN
   an alpha factor [CCO-CYTOSOL] + ATP [CCO-CYTOSOL] + H2O [CCO-CYTOSOL] <-> phosphate [CCO-CYTOSOL] + an alpha factor [CCO-EXTRACELLULAR] + ADP [CCO-CYTOSOL]
   Genes: PCH_Pc18g03100

85. maltose permease
   maltose [CCO-EXTRACELLULAR] <-> maltose [CCO-CYTOSOL]
   Genes: PCH_Pc12g07880

86. no name ENZRXN-20497
   L-ornithine [CCO-CYTOSOL] -> L-ornithine [CCO-MIT-LUM]
   Genes: PCH_Pc12g05850 or N7525_000268 [PCH_Pc13g02470] or PCH_Pc16g01080 or N7525_006001 [PCH_Pc22g01970]

87. no name TRANS-ENZRXN-10
   L-arabinose [CCO-PERI-BAC] + H+ [CCO-PERI-BAC] -> H+ [CCO-CYTOSOL] + L-arabinose [CCO-CYTOSOL]
   Genes: PCH_Pc12g02140 or PCH_Pc12g02880 or N7525_000321 [PCH_Pc13g01920] or N7525_002731 [PCH_Pc13g12960] or N7525_011083 [PCH_Pc16g03650] or PCH_Pc20g00130 or N7525_008632 [PCH_Pc20g01790] or N7525_008744 [PCH_Pc20g03010] or N7525_009675 [PCH_Pc20g12970] or PCH_Pc20g13650 or PCH_Pc21g17850 or N7525_006565 [PCH_Pc21g19770] or PCH_Pc22g24680

88. no name ENZRXN0-7490
   2'-deoxyinosine [CCO-PERI-BAC] + H+ [CCO-PERI-BAC] -> H+ [CCO-CYTOSOL] + 2'-deoxyinosine [CCO-CYTOSOL]
   Genes: N7525_005966 [PCH_Pc22g02350]

89. no name ENZRXN-19219
   Cd2+ [CCO-CYTOSOL] + H2O [CCO-CYTOSOL] + ATP [CCO-CYTOSOL] <-> Cd2+ [CCO-EXTRACELLULAR] + ADP [CCO-CYTOSOL] + phosphate [CCO-CYTOSOL] + H+ [CCO-CYTOSOL]
   Genes: PCH_Pc06g02280 or PCH_Pc15g01540 or PCH_Pc21g10640

90. no name TRANS-ENZRXN-58
   H+ [CCO-PERI-BAC] + L-lysine [CCO-PERI-BAC] -> L-lysine [CCO-CYTOSOL] + H+ [CCO-CYTOSOL]
   Genes: N7525_001991 [PCH_Pc12g05510] or N7525_001170 [PCH_Pc12g14370] or PCH_Pc16g03940 or N7525_006929 [PCH_Pc21g04450] or N7525_006429 [PCH_Pc21g20960] or PCH_Pc22g09290

91. L-lysine permease
   L-lysine [CCO-CYTOSOL] <-> L-lysine [CCO-EXTRACELLULAR]
   Genes: N7525_003774 [PCH_Pc13g03760] or N7525_008500 [PCH_Pc20g00360]

92. gaba permease
   4-aminobutanoate [CCO-CYTOSOL] <-> 4-aminobutanoate [CCO-EXTRACELLULAR]
   Genes: PCH_Pc12g07090

93. no name TRANS-ENZRXN-108F
   2'-deoxyuridine [CCO-PERI-BAC] + H+ [CCO-PERI-BAC] -> 2'-deoxyuridine [CCO-CYTOSOL] + H+ [CCO-CYTOSOL]
   Genes: N7525_005966 [PCH_Pc22g02350]

94. octanoyl-CoA peroxisomal permease
   octanoyl-CoA [CCO-CYTOSOL] <-> octanoyl-CoA [CCO-PERI-BAC]
   Genes: PCH_Pc13g11640

95. acetylcarnitine/carnitine mitochondrial shuttle
   O-acetylcarnitine [CCO-CYTOSOL] + L-carnitine [CCO-MIT-LUM] -> L-carnitine [CCO-CYTOSOL] + O-acetylcarnitine [CCO-MIT-LUM]
   Genes: N7525_006128 [PCH_Pc22g00520]

96. no name ENZRXN-22536
   N-acetyl-beta-neuraminate [CCO-PERI-BAC] + H+ [CCO-PERI-BAC] -> H+ [CCO-CYTOSOL] + N-acetyl-beta-neuraminate [CCO-CYTOSOL]
   Genes: N7525_001883 [PCH_Pc12g06700]

97. no name ENZRXN-10502
   an electron-transfer quinone [CCO-PM-BAC-NEG] + sn-glycerol 3-phosphate [CCO-CYTOSOL] -> an electron-transfer quinol [CCO-PM-BAC-NEG] + glycerone phosphate [CCO-CYTOSOL]
   Genes: PCH_Pc16g01800 or N7525_011502 [PCH_Pc16g01790]

98. Transport of a manganese ion
   H+ [CCO-PERI-BAC] + Mn2+ [CCO-PERI-BAC] -> H+ [CCO-CYTOSOL] + Mn2+ [CCO-CYTOSOL]
   Genes: N7525_005555 [PCH_Pc22g06770]

99. nitrate permease
   nitrate [CCO-EXTRACELLULAR] <-> nitrate [CCO-CYTOSOL]
   Genes: PCH_Pc13g11470

100. transport of adenine
   adenine [CCO-PERI-BAC] -> adenine [CCO-CYTOSOL]
   Genes: PCH_Pc21g09610

101. adenine permease
   adenine [CCO-CYTOSOL] <-> adenine [CCO-EXTRACELLULAR]
   Genes: N7525_004377 [PCH_Pc22g19850]

102. no name ENZRXN0-7489
   inosine [CCO-PERI-BAC] + H+ [CCO-PERI-BAC] -> H+ [CCO-CYTOSOL] + inosine [CCO-CYTOSOL]
   Genes: N7525_005966 [PCH_Pc22g02350]

103. heptadecanoyl-CoA peroxisomal permease
   heptadecanoyl-CoA [CCO-CYTOSOL] <-> heptadecanoyl-CoA [CCO-PERI-BAC]
   Genes: PCH_Pc13g11640

104. no name ENZRXN0-6458
   Zn2+ [CCO-CYTOSOL] + H+ [CCO-PERI-BAC] -> H+ [CCO-CYTOSOL] + Zn2+ [CCO-PERI-BAC]
   Genes: PCH_Pc22g00450

105. no name ENZRXN-19237
   H+ [CCO-CYTOSOL] + H2O [CCO-CYTOSOL] + ATP [CCO-CYTOSOL] <-> phosphate [CCO-CYTOSOL] + 2 H+ [CCO-EXTRACELLULAR] + ADP [CCO-CYTOSOL]
   Genes: N7525_010076 [PCH_Pc15g01800] or N7525_008111 [PCH_Pc21g15770] or PCH_Pc22g13480 or PCH_Pc22g21730 or PCH_Pc24g02900

106. L-tryptophan permease
   L-tryptophan [CCO-EXTRACELLULAR] <-> L-tryptophan [CCO-CYTOSOL]
   Genes: N7525_003774 [PCH_Pc13g03760] or N7525_008500 [PCH_Pc20g00360]

107. mitochondrial transport DHF
   a 7,8-dihydrofolate [CCO-CYTOSOL] <-> dhf [CCO-MIT-LUM]

108. L-asparagine permease
   L-asparagine [CCO-EXTRACELLULAR] <-> L-asparagine [CCO-CYTOSOL]
   Genes: N7525_003774 [PCH_Pc13g03760] or N7525_008500 [PCH_Pc20g00360]

109. no name TRANS-ENZRXN-56A
   L-tyrosine [CCO-PERI-BAC] + H+ [CCO-PERI-BAC] -> H+ [CCO-CYTOSOL] + L-tyrosine [CCO-CYTOSOL]
   Genes: PCH_Pc20g04210

110. L-threonine permease
   L-threonine [CCO-CYTOSOL] <-> L-threonine [CCO-EXTRACELLULAR]
   Genes: N7525_003774 [PCH_Pc13g03760] or N7525_008500 [PCH_Pc20g00360]

111. D-galactose permease
   beta-D-galactose [CCO-EXTRACELLULAR] <-> beta-D-galactose [CCO-CYTOSOL]
   Genes: N7525_001125 [PCH_Pc12g14880] or mfsA [PCH_Pc13g15980]

112. no name ENZRXN0-7818
   phosphate [CCO-CYTOSOL] + ADP [CCO-CYTOSOL] + 4 H+ [CCO-PERI-BAC] <-> ATP [CCO-CYTOSOL] + H2O [CCO-CYTOSOL] + 3 H+ [CCO-CYTOSOL]
   Genes: N7525_002130 [PCH_Pc12g03370] or PCH_Pc21g15100

113. lauroyl-CoA peroxisomal permease
   lauroyl-CoA [CCO-CYTOSOL] <-> lauroyl-CoA [CCO-PERI-BAC]
   Genes: PCH_Pc13g11640

114. no name RXN-14455
   ATP [CCO-CYTOSOL] + H2O [CCO-CYTOSOL] + Cu+ [CCO-CYTOSOL] <-> Cu+ [CCO-EXTRACELLULAR] + ADP [CCO-CYTOSOL] + phosphate [CCO-CYTOSOL] + H+ [CCO-CYTOSOL]
   Genes: PCH_Pc22g04310

115. no name ENZRXN0-7818
   phosphate [CCO-CYTOSOL] + ADP [CCO-CYTOSOL] + 4 H+ [CCO-PERI-BAC] <-> H2O [CCO-CYTOSOL] + 3 H+ [CCO-CYTOSOL] + ATP [CCO-CYTOSOL]
   Genes: N7525_002130 [PCH_Pc12g03370] or PCH_Pc21g15100

116. no name ENZRXN0-246
   NADPH [CCO-CYTOSOL] + an electron-transfer quinone [CCO-PM-BAC-NEG] + H+ [CCO-CYTOSOL] -> an electron-transfer quinol [CCO-PM-BAC-NEG] + NADP+ [CCO-CYTOSOL]
   Genes: N7525_005216 [PCH_Pc22g11120]

117. L-leucine permease
   L-leucine [CCO-CYTOSOL] <-> L-leucine [CCO-EXTRACELLULAR]
   Genes: N7525_003774 [PCH_Pc13g03760] or N7525_008500 [PCH_Pc20g00360]

118. no name ENZRXN0-6535
   ATP [CCO-CYTOSOL] + H2O [CCO-CYTOSOL] + a lipopolysaccharide [CCO-CYTOSOL] -> ADP [CCO-CYTOSOL] + phosphate [CCO-CYTOSOL] + a lipopolysaccharide [CCO-PERI-BAC] + H+ [CCO-CYTOSOL]
   Genes: PCH_Pc13g14320 or PCH_Pc16g10250 or hmt1 [PCH_Pc18g04170] or PCH_Pc20g09770 or N7525_006530 [PCH_Pc21g20160] or PCH_Pc22g01790 or mdr2 [PCH_Pc22g12120]

119. no name ENZRXN0-6363
   L-aspartate [CCO-PERI-BAC] + ATP [CCO-CYTOSOL] + H2O [CCO-CYTOSOL] -> ADP [CCO-CYTOSOL] + L-aspartate [CCO-CYTOSOL] + H+ [CCO-CYTOSOL] + phosphate [CCO-CYTOSOL]
   Genes: PCH_Pc12g15850 or hmt1 [PCH_Pc18g04170] or N7525_006530 [PCH_Pc21g20160] or PCH_Pc22g01790 or mdr2 [PCH_Pc22g12120]

120. L-aspartate permease
   L-aspartate [CCO-EXTRACELLULAR] <-> L-aspartate [CCO-CYTOSOL]
   Genes: N7525_003774 [PCH_Pc13g03760] or N7525_008500 [PCH_Pc20g00360]

121. no name _3.6.3.21-RXN
   a polar amino acid [CCO-EXTRACELLULAR] + ATP [CCO-CYTOSOL] + H2O [CCO-CYTOSOL] <-> ADP [CCO-CYTOSOL] + a polar amino acid [CCO-CYTOSOL] + phosphate [CCO-CYTOSOL]
   Genes: PCH_Pc12g15850 or hmt1 [PCH_Pc18g04170] or N7525_006530 [PCH_Pc21g20160] or PCH_Pc22g01790 or mdr2 [PCH_Pc22g12120]

122. ammonium permease
   ammonia [CCO-CYTOSOL] <-> ammonia [CCO-EXTRACELLULAR]
   Genes: N7525_007686 [PCH_Pc21g11070]

123. L-glutamate permease
   L-glutamate [CCO-CYTOSOL] <-> L-glutamate [CCO-EXTRACELLULAR]
   Genes: N7525_003774 [PCH_Pc13g03760] or N7525_008500 [PCH_Pc20g00360]

124. glycine permease
   glycine [CCO-CYTOSOL] <-> glycine [CCO-EXTRACELLULAR]
   Genes: N7525_003774 [PCH_Pc13g03760] or N7525_008500 [PCH_Pc20g00360]

125. palmitoylcarnitine/carnitine mitochondrial shuttle
   L-palmitoylcarnitine [CCO-CYTOSOL] + L-carnitine [CCO-MIT-LUM] -> L-carnitine [CCO-CYTOSOL] + L-palmitoylcarnitine [CCO-MIT-LUM]
   Genes: N7525_006128 [PCH_Pc22g00520]

126. no name TRANS-ENZRXN-108B
   H+ [CCO-PERI-BAC] + cytidine [CCO-PERI-BAC] -> cytidine [CCO-CYTOSOL] + H+ [CCO-CYTOSOL]
   Genes: N7525_005966 [PCH_Pc22g02350]

127. choline transport protein
   choline [CCO-EXTRACELLULAR] <-> choline [CCO-CYTOSOL]
   Genes: PCH_Pc14g00960

128. choline dehydrogenase
   choline [CCO-CYTOSOL] + FAD [CCO-MIT-LUM] -> betaine aldehyde [CCO-CYTOSOL] + FADH2 [CCO-MIT-LUM]
   Genes: N7525_002658 [PCH_Pc13g13730] or N7525_005455 [PCH_Pc22g07790] or PCH_Pc22g09460

129. Transport of adenine
   adenine [CCO-PERI-BAC] + H+ [CCO-PERI-BAC] -> H+ [CCO-CYTOSOL] + adenine [CCO-CYTOSOL]
   Genes: PCH_Pc21g09610

130. D-fruktose permease
   keto-D-fructose [CCO-EXTRACELLULAR] <-> keto-D-fructose [CCO-CYTOSOL]
   Genes: N7525_001125 [PCH_Pc12g14880] or mfsA [PCH_Pc13g15980]

131. phosphate mitochondrial permease
   phosphate [CCO-CYTOSOL] <-> phosphate [CCO-MIT-LUM]
   Genes: N7525_009159 [PCH_Pc20g07280]

132. no name ENZRXN-10502
   sn-glycerol 3-phosphate [CCO-IN] + an electron-transfer quinone [CCO-OUT-CCO-IN] -> glycerone phosphate [CCO-IN] + an electron-transfer quinol [CCO-OUT-CCO-IN]
   Genes: PCH_Pc16g01800 or N7525_011502 [PCH_Pc16g01790]

133. heptanoylcarnitine/carnitine mitochondrial shuttle
   L-carnitine [CCO-MIT-LUM] + heptanoylcarnitine [CCO-CYTOSOL] -> heptanoylcarnitine [CCO-MIT-LUM] + L-carnitine [CCO-CYTOSOL]
   Genes: N7525_006128 [PCH_Pc22g00520]

134. tridecanoylcarnitine/carnitine mitochondrial shuttle
   tridecanoylcarnitine [CCO-CYTOSOL] + L-carnitine [CCO-MIT-LUM] -> tridecanoylcarnitine [CCO-MIT-LUM] + L-carnitine [CCO-CYTOSOL]
   Genes: N7525_006128 [PCH_Pc22g00520]

135. hexanoyl-CoA peroxisomal permease
   hexanoyl-CoA [CCO-CYTOSOL] <-> hexanoyl-CoA [CCO-PERI-BAC]
   Genes: PCH_Pc13g11640

136. trehalose permease
   alpha,alpha-trehalose [CCO-CYTOSOL] <-> alpha,alpha-trehalose [CCO-EXTRACELLULAR]
   Genes: PCH_Pc20g12640 or N7525_005448 [PCH_Pc22g07870] or N7525_004247 [PCH_Pc22g21260]

137. NADPH dehydrogenase (quinone)
   ubiquinone [CCO-MIT-LUM] + NADPH [CCO-CYTOSOL] -> an ubiquinol [CCO-MIT-LUM] + NADP+ [CCO-CYTOSOL]
   Genes: PCH_Pc22g01190

138. D-mannose permease
   D-mannose [CCO-EXTRACELLULAR] -> D-mannose [CCO-CYTOSOL]
   Genes: N7525_001125 [PCH_Pc12g14880] or mfsA [PCH_Pc13g15980]

139. heptadecanoylcarnitine/carnitine mitochondrial shuttle
   L-carnitine [CCO-MIT-LUM] + heptadecanoylcarnitine [CCO-CYTOSOL] -> L-carnitine [CCO-CYTOSOL] + heptadecanoylcarnitine [CCO-MIT-LUM]
   Genes: N7525_006128 [PCH_Pc22g00520]

140. pentanoylcarnitine/carnitine mitochondrial shuttle
   pentanoylcarnitine [CCO-CYTOSOL] + L-carnitine [CCO-MIT-LUM] -> pentanoylcarnitine [CCO-MIT-LUM] + L-carnitine [CCO-CYTOSOL]
   Genes: N7525_006128 [PCH_Pc22g00520]

141. malate peroxisomal permease
   (S)-malate [CCO-CYTOSOL] <-> (S)-malate [CCO-PERI-BAC]
   Genes: PCH_Pc20g09310

142. nonanoylcarnitine/carnitine mitochondrial shuttle
   L-carnitine [CCO-MIT-LUM] + nonanoylcarnitine [CCO-CYTOSOL] -> nonanoylcarnitine [CCO-MIT-LUM] + L-carnitine [CCO-CYTOSOL]
   Genes: N7525_006128 [PCH_Pc22g00520]

143. no name ENZRXN-16070
   Ca2+ [CCO-CYTOSOL] + H2O [CCO-CYTOSOL] + ATP [CCO-CYTOSOL] <-> ADP [CCO-CYTOSOL] + H+ [CCO-CYTOSOL] + Ca2+ [CCO-GOLGI-LUM] + phosphate [CCO-CYTOSOL]
   Genes: PCH_Pc12g03420 or PCH_Pc13g12970 or pmcA [PCH_Pc13g13360] or N7525_000168 [PCH_Pc14g01690] or PCH_Pc18g00570

144. no name _3.6.3.1-RXN
   ATP [CCO-IN] + H2O [CCO-IN] + a phospholipid [CCO-IN] -> ADP [CCO-IN] + a phospholipid [CCO-OUT] + H+ [CCO-IN] + phosphate [CCO-IN]
   Genes: N7525_003781 [PCH_Pc13g03700] or N7525_003961 [PCH_Pc22g24380]

145. no name ENZRXN0-7897
   ATP [CCO-CYTOSOL] + H2O [CCO-CYTOSOL] + L-cystine [CCO-PERI-BAC] -> L-cystine [CCO-CYTOSOL] + H+ [CCO-CYTOSOL] + phosphate [CCO-CYTOSOL] + ADP [CCO-CYTOSOL]
   Genes: PCH_Pc12g15850 or hmt1 [PCH_Pc18g04170] or N7525_006530 [PCH_Pc21g20160] or PCH_Pc22g01790 or mdr2 [PCH_Pc22g12120]

146. acetaldehyde mitochondrial membrane diffusion
   acetaldehyde [CCO-CYTOSOL] <-> acetaldehyde mitochondrion [CCO-MIT-LUM]
   Genes: unknown gene

147. acetate mitochondrial membrane diffusion
   acetate [CCO-CYTOSOL] <-> acetate mitochondrial [CCO-MIT-LUM]
   Genes: unknown gene

148. acetoacetate mitochondrial membrane diffusion
   acetoacetate [CCO-CYTOSOL] <-> acetoacetate mitochondrial [CCO-MIT-LUM]
   Genes: unknown gene

149. CO2 mitochondrial membrane diffusion
   CO2 [CCO-CYTOSOL] <-> CO2 mitochondrial [CCO-MIT-LUM]
   Genes: unknown gene

150. ethanol mitochondrial membrane diffusion
   ethanol [CCO-CYTOSOL] <-> ethanol mitochondrial [CCO-MIT-LUM]
   Genes: unknown gene

151. H2S mitochondrial membrane diffusion
   hydrogen sulfide [CCO-CYTOSOL] <-> H2S mitochondrial [CCO-MIT-LUM]
   Genes: unknown gene

152. NH3 mitochondrial membrane diffusion
   ammonia [CCO-CYTOSOL] <-> NH3 mitochondrial [CCO-MIT-LUM]
   Genes: unknown gene

153. O2 mitochondrial membrane diffusion
   oxygen [CCO-CYTOSOL] <-> O2 mitochondrial [CCO-MIT-LUM]
   Genes: unknown gene

154. no name RXN-15816
   an electron-transfer quinol [CCO-CYTOSOL] + an oxidized c-type cytochrome [CCO-OUT] -> an electron-transfer quinone [CCO-CYTOSOL] + 2 H+ [CCO-IN] + a reduced c-type cytochrome [CCO-OUT]
   Genes: rip1 [PCH_Pc21g10160]

155. no name ENZRXN-21687
   2 H+ [CCO-IN] + an electron-transfer quinone [CCO-CYTOSOL] + D-glucopyranose [CCO-OUT] -> an electron-transfer quinol [CCO-CYTOSOL] + D-glucono-1,5-lactone [CCO-OUT] + 2 H+ [CCO-OUT]
   Genes: PCH_Pc21g10930